One subsystem of Prevotella sp oral taxon 473 str F0040 (ModelSEED/AGORA2_models), a genome-scale metabolic model of Alloprevotella sp. oral taxon 473: 3 reactions and 2 genes.
The model file names no subsystems; reactions are grouped by the subsystem or pathway that their identifiers have in BiGG, VMH, KEGG or MetaCyc, so a group may be only a fragment of its pathway.

reaction | equation | compartment | EC | gene rule | PMID
UTP-Glucose-1-Phosphate Uridylyltransferase | D-Glucose 1-phosphate + H+ + UTP <=> Diphosphate + UDPglucose | cytoplasm | 2.7.7.9 | - | -
Raffinose galactohydrolase | H2O + Raffinose => D-Galactose + Sucrose | cytoplasm | 3.2.1.22 | HMPREF9999_RS10200 | -
Galactokinase | ATP + D-Galactose => ADP + D-galactopyranose 1-phosphate + H+ | cytoplasm | 2.7.1.6 | HMPREF9999_RS04410 | -

Genes: HMPREF9999_RS04410, HMPREF9999_RS10200

Subsystem: Galactose metabolism